A KEGG organism pathway
Organism: Caldivirga maquilingensis (Prokaryotes > Archaea > Thermoproteota > Caldivirga)
Projected from a reference pathway through KEGG orthologs, so not all of it need apply to this organism.

Reactions:
Acetoacetyl-[acp] <=> (3R)-3-Hydroxybutanoyl-[acyl-carrier protein]. (3R)-3-Hydroxybutanoyl-[acyl-carrier protein] + NADP+ <=> Acetoacetyl-[acp] + NADPH + H+ (R04533, EC 1.1.1.100). Catalysed by 3-oxoacyl-[acyl-carrier protein] reductase: Cmaq_0839, Cmaq_1385.
3-Oxohexanoyl-[acp] <=> (3R)-3-Hydroxyhexanoyl-[acyl-carrier protein]. (3R)-3-Hydroxyhexanoyl-[acyl-carrier protein] + NADP+ <=> 3-Oxohexanoyl-[acp] + NADPH + H+ (R04953, EC 1.1.1.100). Catalysed by 3-oxoacyl-[acyl-carrier protein] reductase: Cmaq_0839, Cmaq_1385.
3-Oxooctanoyl-[acp] <=> (3R)-3-Hydroxyoctanoyl-[acyl-carrier protein]. (3R)-3-Hydroxyoctanoyl-[acyl-carrier protein] + NADP+ <=> 3-Oxooctanoyl-[acp] + NADPH + H+ (R04536, EC 1.1.1.100). Catalysed by 3-oxoacyl-[acyl-carrier protein] reductase: Cmaq_0839, Cmaq_1385.
3-Oxodecanoyl-[acp] <=> (3R)-3-Hydroxydecanoyl-[acyl-carrier protein]. (3R)-3-Hydroxydecanoyl-[acyl-carrier protein] + NADP+ <=> 3-Oxodecanoyl-[acp] + NADPH (R04534, EC 1.1.1.100). Catalysed by 3-oxoacyl-[acyl-carrier protein] reductase: Cmaq_0839, Cmaq_1385.
3-Oxododecanoyl-[acp] <=> (3R)-3-Hydroxydodecanoyl-[acyl-carrier protein]. (3R)-3-Hydroxydodecanoyl-[acyl-carrier protein] + NADP+ <=> 3-Oxododecanoyl-[acp] + NADPH + H+ (R04964, EC 1.1.1.100). Catalysed by 3-oxoacyl-[acyl-carrier protein] reductase: Cmaq_0839, Cmaq_1385.
3-Oxotetradecanoyl-[acp] <=> (3R)-3-Hydroxytetradecanoyl-[acyl-carrier protein]. (3R)-3-Hydroxytetradecanoyl-[acyl-carrier protein] + NADP+ <=> 3-Oxotetradecanoyl-[acp] + NADPH + H+ (R04566, EC 1.1.1.100). Catalysed by 3-oxoacyl-[acyl-carrier protein] reductase: Cmaq_0839, Cmaq_1385.
3-Oxohexadecanoyl-[acp] <=> (3R)-3-Hydroxypalmitoyl-[acyl-carrier protein]. (3R)-3-Hydroxypalmitoyl-[acyl-carrier protein] + NADP+ <=> 3-Oxohexadecanoyl-[acp] + NADPH + H+ (R04543, EC 1.1.1.100). Catalysed by 3-oxoacyl-[acyl-carrier protein] reductase: Cmaq_0839, Cmaq_1385.
3-Oxoacyl-[acyl-carrier protein] <=> (3R)-3-Hydroxyacyl-[acyl-carrier protein]. (3R)-3-Hydroxyacyl-[acyl-carrier protein] + NADP+ <=> 3-Oxoacyl-[acyl-carrier protein] + NADPH + H+ (R02767, EC 1.1.1.100). Catalysed by 3-oxoacyl-[acyl-carrier protein] reductase: Cmaq_0839, Cmaq_1385.
3-Oxostearoyl-[acp] <=> (3R)-3-Hydroxyoctadecanoyl-[acyl-carrier protein]. 3-Oxostearoyl-[acp] + NADPH + H+ <=> (3R)-3-Hydroxyoctadecanoyl-[acyl-carrier protein] + NADP+ (R07763, EC 1.1.1.100). Catalysed by 3-oxoacyl-[acyl-carrier protein] reductase: Cmaq_0839, Cmaq_1385.

Name of this pathway: Fatty acid biosynthesis - Caldivirga maquilingensis
KEGG pathway cma00061
Class: Metabolism > Lipid metabolism
